Organism: Methanococcus vannielii SB. Proteins placed by automatic annotation (unreviewed entries).

Sub-pathway: coproporphyrinogen-III from 5-aminolevulinate
Step 1 of 4: porphobilinogen synthase (EC 4.2.1.24). Genes: Mevan_0571 (A6UPQ6)
  2 5-aminolevulinate = porphobilinogen + 2 H2O + H(+) [RHEA:24064]
Step 3 of 4: uroporphyrinogen-III synthase (EC 4.2.1.75). Genes: Mevan_1381 (A6US06)
  hydroxymethylbilane = uroporphyrinogen III + H2O [RHEA:18965]

Pathway: protoporphyrin-IX biosynthesis (porphyrin-containing compound metabolism) in Methanococcus vannielii SB.
